Pathway: Aminobenzoate degradation - Beijerinckia indica
KEGG pathway bid00627
Organism: Beijerinckia indica (Prokaryotes > Bacteria > Alphaproteobacteria > Beijerinckia)
Genes are placed on KEGG's reference pathway by orthology. The organism may not use every step.
Class: Metabolism > Xenobiotics biodegradation and metabolism

[Reactions]
- Benzoyl phosphate => Benzoate. Benzoyl phosphate + H2O <=> Benzoate + Orthophosphate (R01421, EC 3.6.1.7). Catalysed by acylphosphatase: Bind_1322.
- Benzamide => Benzoate. Benzamide + H2O <=> Benzoate + Ammonia (R05590, EC 3.5.1.4). Catalysed by amidase: Bind_1302.
- 3-Hydroxy-5-oxohexanoate => 3-Hydroxy-5-oxohexanoyl-CoA. 3-Hydroxy-5-oxohexanoate + Acetyl-CoA <=> 3-Hydroxy-5-oxohexanoyl-CoA + Acetate (R07832, EC 2.8.3.8). Catalysed by acetate CoA/acetoacetate CoA-transferase alpha subunit: Bind_3273; acetate CoA/acetoacetate CoA-transferase beta subunit: Bind_3274.
